# Cutin, suberine and wax biosynthesis - Mycosarcoma maydis
KEGG pathway uma00073
Organism: Mycosarcoma maydis (Eukaryotes > Fungi > Basidiomycetes > Ustilaginomycetes)
Genes are placed on KEGG's reference pathway by orthology. The organism may not use every step.
Only part of this genome's gene assignments is listed here.
Class: Metabolism > Lipid metabolism

## Reactions
- 18-Hydroxyoleate => 9,10-Epoxy-18-hydroxystearate. 18-Hydroxyoleate + Lipid hydroperoxide <=> 9,10-Epoxy-18-hydroxystearate + Alcohol (R09463, EC 1.11.2.3). Catalysed by peroxygenase: UMAG_02753.
- (9Z)-Octadecenoic acid => 9,10-Epoxystearate. (9Z)-Octadecenoic acid + Lipid hydroperoxide <=> 9,10-Epoxystearate + Alcohol (R09462, EC 1.11.2.3). Catalysed by peroxygenase: UMAG_02753.
- Long-chain acyl-CoA => Long-chain alcohol. Long-chain acyl-CoA + 2 NADPH + 2 H+ <=> Long-chain alcohol + 2 NADP+ + CoA (R10104, EC 1.2.1.84). Catalysed by alcohol-forming fatty acyl-CoA reductase: UMAG_05422.
